One subsystem of Gut microbiome atlas model msp_2000, a genome-scale metabolic model of unclassified Phascolarctobacterium (metagenomic species pangenome msp_2000): 4 reactions.
The model file names no subsystems; reactions are grouped by the subsystem or pathway that their identifiers have in BiGG, VMH, KEGG or MetaCyc, so a group may be only a fragment of its pathway.

reaction | equation | compartment | EC | gene rule | PMID
Malonyl-CoA carboxy-lyase | H+ + Malonyl-CoA -> CO2 + Acetyl-CoA | cytosol | 4.1.1.9 | - | -
L-Aspartate 1-carboxy-lyase | L-Aspartate + H+ -> CO2 + beta-Alanine | cytosol | 4.1.1.11, 4.1.1.15 | - | -
(R)-Pantoate:beta-alanine ligase (AMP-forming) | ATP + beta-Alanine + Pantoate -> PPi + AMP + PAN | cytosol | 6.3.2.1 | - | -
Propanoyl-CoA:(acceptor) 2,3-oxidoreductase | Acrylyl-CoA + FADH2 -> FAD + Propionyl-CoA | cytosol | 1.3.99.3 | - | -

Subsystem: beta-Alanine metabolism